Organism: Mycolicibacterium tokaiense. Proteins placed by automatic annotation (unreviewed entries).

Sub-pathway: 2-hydroxy-3-oxobutyl phosphate from D-ribulose 5-phosphate
Step 1 of 1: 3,4-dihydroxy-2-butanone-4-phosphate synthase (EC 4.1.99.12); GTP cyclohydrolase II (EC 3.5.4.25). Genes: ribBA_2 (NCTC10821_00341, A0A378T7Q4), ribBA_4 (NCTC10821_02263, A0A378TD61), ribBA_3 (NCTC10821_02059, A0A378TG77)
  D-ribulose 5-phosphate = (2S)-2-hydroxy-3-oxobutyl phosphate + formate + H(+) [RHEA:18457]
  GTP + 4 H2O = 2,5-diamino-6-hydroxy-4-(5-phosphoribosylamino)-pyrimidine + formate + 2 phosphate + 3 H(+) [RHEA:23704]

Sub-pathway: 5-amino-6-(D-ribitylamino)uracil from GTP
Step 2 of 4: diaminohydroxyphosphoribosylaminopyrimidine deaminase (EC 3.5.4.26); 5-amino-6-(5-phosphoribosylamino)uracil reductase (EC 1.1.1.193). Genes: ribD_1 (NCTC10821_00352, A0A378T7U9)
  2,5-diamino-6-hydroxy-4-(5-phosphoribosylamino)-pyrimidine + H2O + H(+) = 5-amino-6-(5-phospho-D-ribosylamino)uracil + NH4(+) [RHEA:21868]
  5-amino-6-(5-phospho-D-ribitylamino)uracil + NADP(+) = 5-amino-6-(5-phospho-D-ribosylamino)uracil + NADPH + H(+) [RHEA:17845]

Sub-pathway: riboflavin from 2-hydroxy-3-oxobutyl phosphate and 5-amino-6-(D-ribitylamino)uracil
Step 1 of 2: 6,7-dimethyl-8-ribityllumazine synthase (EC 2.5.1.78). Genes: ribH (NCTC10821_00340, A0A378T9L5)
  (2S)-2-hydroxy-3-oxobutyl phosphate + 5-amino-6-(D-ribitylamino)uracil = 6,7-dimethyl-8-(1-D-ribityl)lumazine + phosphate + 2 H2O + H(+) [RHEA:26152]

Not placed at a step:
Other members. Genes: ribBA_1 (NCTC10821_00160, A0A378T944), ribBA_5 (NCTC10821_03552, A0A378THJ5)

Pathway: riboflavin biosynthesis (cofactor biosynthesis) in Mycolicibacterium tokaiense.
